Organism: Phyllostachys edulis
Source: MapMan bin assignment (PLAZA 5.0)

Subgroup 1 (4):
PH02Gene13900, PH02Gene09912, PH02Gene18059, PH02Gene21518

Subgroup 2 (2):
PH02Gene15029, PH02Gene27848

Subgroup 3 (4):
PH02Gene17983, PH02Gene43893, PH02Gene27612, PH02Gene50721

Subgroup 4 (7):
PH02Gene06278, PH02Gene07632, PH02Gene08492, PH02Gene24872, PH02Gene33689, PH02Gene37454, PH02Gene42429

Subgroup 5 (36):
PH02Gene15435, PH02Gene47507, PH02Gene34371, PH02Gene01237, PH02Gene25600, PH02Gene28464, PH02Gene03223, PH02Gene23880, PH02Gene07514, PH02Gene04599, PH02Gene22420, PH02Gene14021, PH02Gene05973, PH02Gene35645, PH02Gene40373, PH02Gene10634, PH02Gene16880, PH02Gene06176, PH02Gene41521, PH02Gene27451, PH02Gene12135, PH02Gene21552, PH02Gene39302, PH02Gene22905, PH02Gene16435,
PH02Gene49065, PH02Gene29103, PH02Gene32340, PH02Gene23079, PH02Gene02899, PH02Gene01990, PH02Gene13156, PH02Gene11345, PH02Gene28932, PH02Gene35218, PH02Gene32701

MapMan bin: Protein modification > phosphorylation > AGC protein kinase superfamily
Identifier: 18.4.6
Parent bin: Protein modification > phosphorylation
Child terms with annotated genes: Protein modification > phosphorylation > AGC protein kinase superfamily > protein kinase (MAST) (4); Protein modification > phosphorylation > AGC protein kinase superfamily > protein kinase (PDK) (2); Protein modification > phosphorylation > AGC protein kinase superfamily > protein kinase (AGC-VI/PKA) (4); Protein modification > phosphorylation > AGC protein kinase superfamily > protein kinase (AGC-VII/NDR) (7); Protein modification > phosphorylation > AGC protein kinase superfamily > protein kinase (AGC-VIII) (36)
